S-adenosyl-L-methionine biosynthesis in Thraustotheca clavata

Class: Amino-acid biosynthesis. Proteins placed by automatic annotation (unreviewed entries).

Sub-pathway: S-adenosyl-L-methionine from L-methionine
Step 1 of 1: methionine adenosyltransferase (EC 2.5.1.6). Genes: THRCLA_04666 (A0A1V9ZYA8)
  L-methionine + ATP + H2O = S-adenosyl-L-methionine + phosphate + diphosphate [RHEA:21080]
